Organism: Pseudomonas kuykendallii. Proteins placed by automatic annotation (unreviewed entries).

Sub-pathway: CoA from (R)-pantothenate
Step 1 of 5: pantothenate kinase (EC 2.7.1.33). Genes: coaX (SAMN05216287_4438, A0A1H3GSY3)
  (R)-pantothenate + ATP = (R)-4'-phosphopantothenate + ADP + H(+) [RHEA:16373]
Step 3 of 5: phosphopantothenoylcysteine decarboxylase (EC 4.1.1.36); phosphopantothenate--cysteine ligase (CTP) (EC 6.3.2.5). Genes: coaBC (SAMN05216287_4097, A0A2W5CT13)
  N-[(R)-4-phosphopantothenoyl]-L-cysteine + H(+) = (R)-4'-phosphopantetheine + CO2 [RHEA:16793]
  (R)-4'-phosphopantothenate + L-cysteine + CTP = N-[(R)-4-phosphopantothenoyl]-L-cysteine + CMP + diphosphate + H(+) [RHEA:19397]
Step 4 of 5: pantetheine-phosphate adenylyltransferase (EC 2.7.7.3). Genes: coaD (SAMN05216287_0418, A0A1H2RQJ0)
  (R)-4'-phosphopantetheine + ATP + H(+) = 3'-dephospho-CoA + diphosphate [RHEA:19801]
Step 5 of 5: dephospho-CoA kinase (EC 2.7.1.24). Genes: coaE (SAMN05216287_1594, A0A1H2WLN8)
  3'-dephospho-CoA + ATP = ADP + CoA + H(+) [RHEA:18245]

Pathway: coenzyme A biosynthesis (cofactor biosynthesis) in Pseudomonas kuykendallii.
